Pathway: Lysine degradation - Candidatus Schneideria nysicola
KEGG pathway sny00310
Organism: Candidatus Schneideria nysicola (Prokaryotes > Bacteria > Enterobacteria > Schneideria)
Projected from a reference pathway through KEGG orthologs, so not all of it need apply to this organism.
Class: Metabolism > Amino acid metabolism

## Reactions
  [Dihydrolipoyllysine-residue succinyltransferase] S-glutaryldihydrolipoyllysine => Glutaryl-CoA. Glutaryl-CoA + Enzyme N6-(dihydrolipoyl)lysine <=> CoA + [Dihydrolipoyllysine-residue succinyltransferase] S-glutaryldihydrolipoyllysine (R02571, EC 2.3.1.61). Catalysed by 2-oxoglutarate dehydrogenase E2 component (dihydrolipoamide succinyltransferase): sucB (KEC38_00460).
  Enzyme N6-(dihydrolipoyl)lysine => Enzyme N6-(lipoyl)lysine. Enzyme N6-(dihydrolipoyl)lysine + NAD+ <=> Enzyme N6-(lipoyl)lysine + NADH + H+ (R07618, EC 1.8.1.4). Catalysed by dihydrolipoyl dehydrogenase: lpdA (KEC38_01740).
